UMP biosynthesis via salvage pathway in Kribbella turkmenica

Class: Pyrimidine metabolism. Proteins placed by automatic annotation (unreviewed entries).

Sub-pathway: UMP from uracil
Step 1 of 1: uracil phosphoribosyltransferase (EC 2.4.2.9). Genes: upp (E1218_09615, A0A4R4XAP4)
  UMP + diphosphate = 5-phospho-alpha-D-ribose 1-diphosphate + uracil [RHEA:13017]
